A KEGG organism pathway
Organism: Agathobacter rectalis ATCC 33656 (Prokaryotes > Bacteria > Clostridia > Agathobacter)
The steps and any description are KEGG's general ones. This genome's genes are matched to them by orthology.

## Genes
  EUBREC_1012: bifunctional preprotein translocase subunit SecD/SecF [K12257]
  EUBREC_0372: Hypothetical protein [K03073]
  EUBREC_1537: Hypothetical protein [K03075]
  EUBREC_0437: preprotein translocase subunit SecY [K03076]
  EUBREC_2512: preprotein translocase subunit SecY [K03076]
  EUBREC_1879: preprotein translocase subunit YajC [K03210]
  EUBREC_3709: stage III sporulation protein J [K03217]
  EUBREC_2508: preprotein translocase subunit SecA [K03070; EC 7.4.2.8]
  EUBREC_2789: protein translocase subunit secA [K03070; EC 7.4.2.8]
  EUBREC_1502: cell division protein FtsY [K03110]
  EUBREC_1505: signal recognition particle protein [K03106; EC 3.6.5.4]
  EUBREC_0805: ATPase involved in conjugal plasmid transfer [K03205; EC 7.4.2.8]
  EUBREC_2689: ATPase involved in conjugal plasmid transfer [K03205; EC 7.4.2.8]
  EUBREC_3602: TraG protein [K03205; EC 7.4.2.8]

Name of this pathway: Bacterial secretion system - Agathobacter rectalis ATCC 33656
KEGG pathway ere03070
Class: Environmental Information Processing > Membrane transport
